Organism: Ferruginivarius sediminum. Proteins placed by automatic annotation (unreviewed entries).

Sub-pathway: AMP from IMP
Step 1 of 2: adenylosuccinate synthase (EC 6.3.4.4). Genes: purA (DRB17_10760, A0A369TCS0)
  IMP + L-aspartate + GTP = N(6)-(1,2-dicarboxyethyl)-AMP + GDP + phosphate + 2 H(+) [RHEA:15753]
Step 2 of 2: adenylosuccinate lyase (EC 4.3.2.2). Genes: DRB17_16415 (A0A369T630)
  (2S)-2-[5-amino-1-(5-phospho-beta-D-ribosyl)imidazole-4-carboxamido]succinate = 5-amino-1-(5-phospho-beta-D-ribosyl)imidazole-4-carboxamide + fumarate [RHEA:23920]
  N(6)-(1,2-dicarboxyethyl)-AMP = fumarate + AMP [RHEA:16853]

Pathway: AMP biosynthesis via de novo pathway (purine metabolism) in Ferruginivarius sediminum.
